MapMan bin: Protein homeostasis > ubiquitin-proteasome system > ubiquitin-fold protein conjugation > URM conjugation
Species: Acer truncatum
Database: MapMan bin assignment (PLAZA 5.0)
Identifier: 19.2.2.7
Parent bin: Protein homeostasis > ubiquitin-proteasome system > ubiquitin-fold protein conjugation
Child terms with annotated genes: Protein homeostasis > ubiquitin-proteasome system > ubiquitin-fold protein conjugation > URM conjugation > ubiquitin-fold protein (URM1) (1)

Protein homeostasis > ubiquitin-proteasome system > ubiquitin-fold protein conjugation > URM conjugation > ubiquitin-fold protein (URM1) (1):
- Atru.chr5.383
